Galactose metabolism in Candidatus Frankia alpina

Class: Carbohydrate metabolism. Proteins placed by automatic annotation (unreviewed entries).

Member: UDP-glucose--hexose-1-phosphate uridylyltransferase (EC 2.7.7.12). Genes: E7Y31_16730 (A0A4S5E891)
  alpha-D-galactose 1-phosphate + UDP-alpha-D-glucose = alpha-D-glucose 1-phosphate + UDP-alpha-D-galactose [RHEA:13989]
Member: UDP-glucose 4-epimerase (EC 5.1.3.2). Genes: galE (E7Y31_08410, A0A4S5ERE4)
  UDP-alpha-D-glucose = UDP-alpha-D-galactose [RHEA:22168]
